Pathway: Cellular senescence - Podarcis raffonei (Aeolian wall lizard)
KEGG pathway praf04218
Organism: Podarcis raffonei (Aeolian wall lizard) (Eukaryotes > Animals > Reptiles > Squamata)
Derived from the reference map by orthology, which does not show that the pathway is active here.
Class: Cellular Processes > Cell growth and death

[Interactions and regulation (reference wiring, genes placed by orthology)]
  TGFB1 group (TGFB1, TGFB2, TGFB3, 128403307 [TGFB2]) activates TGFBR1/TGFBR2/128421534 [TGFBR2].
  TGFBR1/TGFBR2/128421534 [TGFBR2] activates SMAD2/SMAD3.
  SMAD2/SMAD3 induces expression of CDKN2B.
  CDKN2B inhibits the complex of CDK4/CDK6 + CCND1/CCND3.
  The complex of CDK4/CDK6 + CCND1/CCND3 inhibits RB1/RBL1/RBL2 by phosphorylation.
  RB1/RBL1/RBL2 inhibits E2F1 group (E2F1, E2F2, E2F3, E2F5, E2F4).
  E2F1 group induces expression of MYBL2 and FOXM1.
  MYBL2 binds LIN9 group (LIN9, LIN52, LIN54, RBBP4).
  FOXM1 binds LIN9 group.
  CDK4/CDK6 binds CCND1/CCND3.
  PIK3CB group (PIK3CB, PIK3CA, PIK3CD, PIK3R2, PIK3R3, PIK3R1, 128400189 [PIK3CA_B_D]) indirectly inhibits FOXO1/FOXO3.
  FOXO1/FOXO3 binds SMAD2/SMAD3.
  128409439 [MHC1] group (128409439 [MHC1], 128409440 [MHC1], 128409442 [MHC1], 128409445 [MHC1]) indirectly induces expression of CDKN1A/128413509 [CDKN1A].
  CDKN1A/128413509 [CDKN1A] inhibits the complex of CDK2 + CCNE2/CCNE1.
  The complex of CDK2 + CCNE2/CCNE1 inhibits RB1/RBL1/RBL2 by phosphorylation.
  SIRT1 inhibits FOXO3.
  FOXO3 induces expression of CDKN1A/128413509 [CDKN1A].
  CDKN1A/128413509 [CDKN1A] inhibits the complex of CDK2 + CCNA1/CCNA2, the complex of CDK2 + CCNE2/CCNE1 and the complex of CDK4/CDK6 + CCND1/CCND3.
  The complex of CDK4/CDK6 + CCND1/CCND3 inhibits RB1/RBL1/RBL2 by phosphorylation.
  The complex of CDK2 + CCNE2/CCNE1 inhibits RB1/RBL1/RBL2 by phosphorylation.
  The complex of CDK2 + CCNA1/CCNA2 activates MYBL2 by phosphorylation.
  PTEN inhibits Phosphatidylinositol-3,4,5-trisphosphate.
  Phosphatidylinositol-3,4,5-trisphosphate activates AKT1/AKT3/AKT2.
  AKT1/AKT3/AKT2 inhibits FOXO3 and TSC1/TSC2 by phosphorylation.
  TSC1/TSC2 inhibits RHEB.
  RHEB activates MTOR.
  MTOR indirectly activates TP53.
  TP53 induces expression of CDKN1A/128413509 [CDKN1A].
  The complex of SMAD2/SMAD3 + FOXO1/FOXO3 induces expression of CDKN1A/128413509 [CDKN1A].
  CDK2 binds CCNE2/CCNE1.
  KRAS group (KRAS, NRAS, RRAS, RRAS2, MRAS, HRAS, 128399368 [KRAS]) activates PIK3CB group, RASSF5, RAF1 and 128405017 [CDKN2A].
  KRAS group activates Hydroxyl radical/Hydrogen peroxide.
  PIK3CB group activates Phosphatidylinositol-3,4,5-trisphosphate.
  RASSF5 activates HIPK3 group (HIPK3, HIPK1, HIPK4, HIPK2) and PPP1CB/PPP1CA/PPP1CC.
  HIPK3 group activates TP53 by phosphorylation.
  PPP1CB/PPP1CA/PPP1CC activates RB1/RBL1/RBL2 by dephosphorylation.
  RAF1 activates MAP2K1/MAP2K2 by phosphorylation.
  MAP2K1/MAP2K2 activates MAPK3/MAPK1 by phosphorylation.
  MAPK3/MAPK1 activates ETS1 and MAPK14 group (MAPK14, MAPK13, 128422645 [P38], 128422646 [P38]) by phosphorylation.
  ETS1 induces expression of 128405017 [CDKN2A].
  128405017 [CDKN2A] inhibits the complex of CDK4/CDK6 + CCND1/CCND3.
  MAPK14 group activates TP53 and 128405017 [CDKN2A] by phosphorylation.
  TP53 activates GADD45B/GADD45A/GADD45G.
  GADD45B/GADD45A/GADD45G inhibits the complex of CDK1 + CCNB1/CCNB2/CCNB3.
  128405017 [CDKN2A] inhibits MDM2.
  MDM2 inhibits TP53.
  Hydroxyl radical/Hydrogen peroxide activates MAP2K3/MAP2K6.
  MAP2K3/MAP2K6 activates MAPK14 group by phosphorylation.
  MYC activates 128405017 [CDKN2A].
  The complex of RASSF5 + FBXW11/BTRC inhibits MDM2.
  The complex of MRE11 + RAD50 + NBN binds RAD50.
  The complex of MRE11 + RAD50 + NBN activates ATM by phosphorylation.
  ATM inhibits SQSTM1.
  ATM activates CHEK2 by phosphorylation.
  CHEK2 activates TP53 by phosphorylation.
  SQSTM1 inhibits GATA4.
  GATA4 induces expression of TRAF3IP2.
  TRAF3IP2 indirectly activates NFKB1/RELA.
  The complex of RAD9A/RAD9B + RAD1 + HUS1 binds RAD1.
  The complex of RAD9A/RAD9B + RAD1 + HUS1 activates ATR by phosphorylation.
  ATR activates CHEK1 by phosphorylation.
  ATR inhibits SQSTM1.
  CHEK1 activates TP53 by phosphorylation.
  CHEK1 inhibits CDC25A by phosphorylation.
  CDC25A activates the complex of CDK1 + CCNB1/CCNB2/CCNB3, the complex of CDK2 + CCNE2/CCNE1 and the complex of CDK4/CDK6 + CCND1/CCND3.
  The complex of CDK2 + CCNE2/CCNE1 inhibits RB1/RBL1/RBL2 by phosphorylation.
  The complex of CDK4/CDK6 + CCND1/CCND3 inhibits RB1/RBL1/RBL2 by phosphorylation.
  SIRT1 inhibits TP53.
  CDK2 binds CCNA1/CCNA2.
  CDK1 binds CCNB1/CCNB2/CCNB3.
  Sirolimus inhibits MTOR.
  MTOR inhibits EIF4EBP1 by phosphorylation.
  MAPKAPK2 inhibits ZFP36L2/ZFP36L1/128418193 [ZFP36L] by phosphorylation.
  Calcium cation activates CALML4 group (CALML4, CALM1, CALM2, CALML6, CALM3, 128403314 [CALM], 128421838 [CALM], 128421839 [CALM]) and CAPN1 group (CAPN1, CAPN11, CAPN12, 128411079 [CAPN2]).
  CALML4 group activates PPP3CC group (PPP3CC, PPP3CB, PPP3CA, PPP3R1).
  PPP3CC group activates NFATC1 group (NFATC1, NFATC2, NFATC3, NFATC4) by dephosphorylation.
  SLC25A5 group (SLC25A5, SLC25A6, SLC25A4, SLC25A31) binds the complex of SLC25A5 group + VDAC1/VDAC2/VDAC3 + PPID.

[Genes]
  128400189: phosphatidylinositol-4,5-bisphosphate 3-kinase catalytic subunit alpha/beta/delta [K00922; EC 2.7.1.153]
  PIK3CB (128414550): phosphatidylinositol-4,5-bisphosphate 3-kinase catalytic subunit alpha/beta/delta [K00922; EC 2.7.1.153]
  PIK3CA (128414788): phosphatidylinositol-4,5-bisphosphate 3-kinase catalytic subunit alpha/beta/delta [K00922; EC 2.7.1.153]
  PIK3CD (128419776): phosphatidylinositol-4,5-bisphosphate 3-kinase catalytic subunit alpha/beta/delta [K00922; EC 2.7.1.153]
  PTEN (128413993): phosphatidylinositol-3,4,5-trisphosphate 3-phosphatase and dual-specificity protein phosphatase PTEN [K01110; EC 3.1.3.16, 3.1.3.48, 3.1.3.67]
  CAPN1 (128403371): calpain-1 catalytic subunit isoform X1 [K01367; EC 3.4.22.52]
  CAPN11 (128410982): calpain-11 [K01367; EC 3.4.22.52]
  CDK1 (128413874): cyclin-dependent kinase 1 [K02087; EC 2.7.11.22, 2.7.11.23]
  CDK4 (128405821): cyclin-dependent kinase 4 [K02089; EC 2.7.11.22]
  CDK6 (128423839): cyclin-dependent kinase 6 [K02091; EC 2.7.11.22]
  CALML4 (128401969): calmodulin-like protein 4 isoform X1 [K02183]
  128403314: calmodulin-1 [K02183]
  CALM1 (128407986): calmodulin-1 isoform X1 [K02183]
  CALM2 (128411240): calmodulin-2 [K02183]
  CALML6 (128419701): calmodulin-like protein 6 isoform X1 [K02183]
  CALM3 (128420296): calmodulin-3 [K02183]
  128421838: calmodulin-A-like isoform X1 [K02183]
  128421839: calmodulin-like [K02183]
  CDK2 (128407198): cyclin-dependent kinase 2 [K02206; EC 2.7.11.22]
  CHEK1 (128402660): serine\/threonine-protein kinase Chk1 isoform X1 [K02216; EC 2.7.11.1]
  NFKB1 (128421312): nuclear factor NF-kappa-B p105 subunit [K02580]
  PIK3R2 (128405629): phosphoinositide-3-kinase regulatory subunit alpha/beta/delta [K02649]
  PIK3R3 (128415836): phosphoinositide-3-kinase regulatory subunit alpha/beta/delta [K02649]
  PIK3R1 (128423036): phosphoinositide-3-kinase regulatory subunit alpha/beta/delta [K02649]
  ETS1 (128402334): C-ets-1 [K02678]
  RAD1 (128423488): cell cycle checkpoint protein [K02830; EC 3.1.11.2]
  HRAS (128417124): GTPase HRas [K02833]
  FBXW11 (128410025): F-box and WD-40 domain protein 1/11 [K03362]
  BTRC (128414316): F-box and WD-40 domain protein 1/11 [K03362]
  128411079: calpain-2 catalytic subunit isoform X1 [K03853; EC 3.4.22.53]
  CAPN12 (128418951): calpain-12 [K03853; EC 3.4.22.53]
  SERPINE1 (128400711): plasminogen activator inhibitor 1 [K03982]
  PPP3CC (128402699): serine/threonine-protein phosphatase 2B catalytic subunit [K04348; EC 3.1.3.16]
  PPP3CB (128413689): serine/threonine-protein phosphatase 2B catalytic subunit [K04348; EC 3.1.3.16]
  PPP3CA (128421320): serine/threonine-protein phosphatase 2B catalytic subunit [K04348; EC 3.1.3.16]
  RAF1 (128408254): RAF proto-oncogene serine/threonine-protein kinase isoform X1 [K04366; EC 2.7.11.1]
  MAP2K1 (128401265): dual specificity mitogen-activated protein kinase kinase 1 [K04368; EC 2.7.12.2]
  MAP2K2 (128405737): dual specificity mitogen-activated protein kinase kinase 2 [K04369; EC 2.7.12.2]
  MAPK3 (128400888): mitogen-activated protein kinase 3 [K04371; EC 2.7.11.24]
  MAPK1 (128404029): mitogen-activated protein kinase 1 [K04371; EC 2.7.11.24]
  MYC (128417079): Myc proto-oncogene protein [K04377]
  TGFBR2 (128398429): TGF-beta receptor type-2 [K04388; EC 2.7.11.30]
  128421534: TGF-beta receptor type-2-like isoform X1 [K04388; EC 2.7.11.30]
  GADD45B (128405638): growth arrest and DNA-damage-inducible protein [K04402]
  GADD45A (128415629): growth arrest and DNA-damage-inducible protein [K04402]
  GADD45G (128423665): growth arrest and DNA-damage-inducible protein [K04402]
  MAP2K3 (128401910): dual specificity mitogen-activated protein kinase kinase 3 isoform X1 [K04432; EC 2.7.12.2]
  MAP2K6 (128407266): dual specificity mitogen-activated protein kinase kinase 6 [K04433; EC 2.7.12.2]
  MAPK14 (128415984): mitogen-activated protein kinase 14 isoform X1 [K04441; EC 2.7.11.24]
  MAPK13 (128415988): mitogen-activated protein kinase 13 [K04441; EC 2.7.11.24]
  128422645: mitogen-activated protein kinase 11-like [K04441; EC 2.7.11.24]
  128422646: mitogen-activated protein kinase 12-like isoform X1 [K04441; EC 2.7.11.24]
  MAPKAPK2 (128416136): MAP kinase-activated protein kinase 2 [K04443; EC 2.7.11.1]
  NFATC1 (128417683): nuclear factor of activated T-cells, cytoplasmic 1 [K04446]
  TP53 (128399324): tumor protein p53 [K04451]
  AKT1 (128398426): RAC-alpha serine\/threonine-protein kinase [K04456; EC 2.7.11.1]
  AKT3 (128410884): RAC-gamma serine\/threonine-protein kinase isoform X1 [K04456; EC 2.7.11.1]
  AKT2 (128418228): RAC-beta serine\/threonine-protein kinase [K04456; EC 2.7.11.1]
  SMAD2 (128423642): mothers against decapentaplegic homolog 2 [K04500]
  CCND1 (128414074): G1/S-specific cyclin-D1 [K04503]
  TGFBR1 (128399335): TGF-beta receptor type-1 [K04674; EC 2.7.11.30]
  RBL1 (128416298): retinoblastoma-like protein 1 [K04681]
  E2F5 (128417301): transcription factor E2F4/5 [K04682]
  E2F4 (128419258): transcription factor E2F4/5 [K04682]
  CDKN2B (128405018): cyclin-dependent kinase inhibitor 2B [K04685]
  ATM (128412620): serine-protein kinase ATM isoform X1 [K04728; EC 2.7.11.1]
  RELA (128404292): transcription factor p65 [K04735]
  CACNA1D (128408307): voltage-dependent L-type calcium channel subunit alpha-1D isoform X1 [K04851]
  ITPR1 (128408441): inositol 1,4,5-trisphosphate receptor type 1 isoform X1 [K04958]
  ITPR2 (128421863): inositol 1,4,5-trisphosphate receptor type 2 isoform X1 [K04959]
  ITPR3 (128416015): inositol 1,4,5-trisphosphate receptor type 3 isoform X1 [K04960]
  TRPV4 (128400212): transient receptor potential cation channel subfamily V member 4 [K04973]
  TRPM7 (128401720): transient receptor potential cation channel subfamily M member 7 isoform X1 [K04982; EC 2.7.11.1]
  IL6 (128424368): interleukin 6 [K05405]
  VDAC1 (128407869): voltage-dependent anion channel protein 1 [K05862]
  SLC25A5 (128406853): solute carrier family 25 (mitochondrial adenine nucleotide translocator), member 4/5/6/31 [K05863]
  SLC25A6 (128413248): solute carrier family 25 (mitochondrial adenine nucleotide translocator), member 4/5/6/31 [K05863]
  SLC25A4 (128420813): solute carrier family 25 (mitochondrial adenine nucleotide translocator), member 4/5/6/31 [K05863]
  SLC25A31 (128421127): solute carrier family 25 (mitochondrial adenine nucleotide translocator), member 4/5/6/31 [K05863]
  PPID (128420921): peptidyl-prolyl isomerase D [K05864; EC 5.2.1.8]
  CCNB1 (128423088): G2/mitotic-specific cyclin-B1 [K05868]
  PPP3R1 (128409930): serine/threonine-protein phosphatase 2B regulatory subunit [K06268]
  PPP1CB (128411028): serine/threonine-protein phosphatase PP1-beta catalytic subunit isoform X1 [K06269; EC 3.1.3.16]
  PPP1CA (128419286): serine/threonine-protein phosphatase PP1-alpha catalytic subunit [K06269; EC 3.1.3.16]
  PPP1CC (128419966): serine/threonine-protein phosphatase PP1-gamma catalytic subunit isoform X1 [K06269; EC 3.1.3.16]
  RB1 (128400876): retinoblastoma-associated protein [K06618]
  E2F3 (128417724): transcription factor E2F3 [K06620]
  128405017: cyclin-dependent kinase inhibitor 2A [K06621]
  128413509: cyclin-dependent kinase inhibitor 1A [K06625]
  CDKN1A (128416001): cyclin-dependent kinase inhibitor 1A [K06625]
  CCNE2 (128417227): G1/S-specific cyclin-E1 [K06626]
  CCNE1 (128419505): G1/S-specific cyclin-E1 [K06626]
  CCNA1 (128412741): cyclin-A [K06627]
  CCNA2 (128421147): cyclin-A [K06627]
  ATR (128414615): serine\/threonine-protein kinase ATR isoform X1 [K06640; EC 2.7.11.1]
  CHEK2 (128403965): serine\/threonine-protein kinase Chk2 isoform X1 [K06641; EC 2.7.11.1]
  MDM2 (128422095): E3 ubiquitin-protein ligase Mdm2 [K06643; EC 2.3.2.27]
  CDC25A (128423865): M-phase inducer phosphatase 1 [K06645; EC 3.1.3.48]
  128409439: H-2 class I histocompatibility antigen, Q9 alpha chain-like [K06751]
  128409440: H-2 class I histocompatibility antigen, Q9 alpha chain-like isoform X1 [K06751]
  128409442: H-2 class I histocompatibility antigen, Q9 alpha chain-like [K06751]
  128409445: H-2 class I histocompatibility antigen, Q9 alpha chain-like [K06751]
  FOXO1 (128409964): forkhead box protein O1 [K07201]
  MTOR (128419806): serine\/threonine-protein kinase mTOR isoform X1 [K07203; EC 2.7.11.1]
  EIF4EBP1 (128402613): eukaryotic translation initiation factor 4E binding protein 1 [K07205]
  TSC1 (128406259): tuberous sclerosis 1 [K07206]
  TSC2 (128401959): tuberous sclerosis 2 [K07207]
  RHEB (128424208): Ras homolog enriched in brain [K07208]
  128399368: GTPase KRas [K07827]
  KRAS (128422664): GTPase KRas [K07827]
  NRAS (128416210): GTPase NRas [K07828]
  RRAS (128400359): ras-related protein R-Ras [K07830]
  RRAS2 (128415658): ras-related protein R-Ras2 isoform X1 [K07830]
  MRAS (128420893): Ras-related protein M-Ras [K07831]
  RASSF5 (128416135): Ras association domain-containing protein 5 [K08015]
  HIPK3 (128414742): homeodomain-interacting protein kinase 3 isoform X1 [K08826; EC 2.7.11.1]
  HIPK1 (128416192): homeodomain-interacting protein kinase 1 isoform X1 [K08826; EC 2.7.11.1]
  HIPK4 (128418241): homeodomain-interacting protein kinase 4 [K08826; EC 2.7.11.1]
  HIPK2 (128422608): homeodomain-interacting protein kinase 2 isoform X1 [K08826; EC 2.7.11.1]
  GATA4 (128411412): GATA-binding protein 4 [K09183]
  E2F2 (128418659): transcription factor E2F2 [K09389]
  FOXM1 (128421315): forkhead box protein M [K09406]
  FOXO3 (128410415): forkhead box protein O3 [K09408]
  IGFBP3 (128398539): insulin-like growth factor-binding protein 3 isoform X1 [K10138]
  CCND3 (128416065): G1/S-specific cyclin-D3 [K10152]
  RBBP4 (128418915): histone-binding protein RBBP4 [K10752]
  MRE11 (128412551): double-strand break repair protein MRE11 [K10865]
  RAD50 (128407852): DNA repair protein RAD50 [K10866; EC 3.6.-.-]
  NBN (128417267): nibrin [K10867]
  HUS1 (128399845): HUS1 checkpoint protein [K10903]
  RAD9A (128419263): cell cycle checkpoint control protein RAD9A [K10994; EC 3.1.11.2]
  RAD9B (128419968): cell cycle checkpoint control protein RAD9B [K10995]
  SIRT1 (128413901): NAD-dependent protein deacetylase sirtuin 1 [K11411; EC 2.3.1.286]
  TGFB1 (128418274): transforming growth factor beta-1 [K13375]
  128403307: transforming growth factor beta-2 [K13376]
  TGFB2 (128411119): transforming growth factor beta-2 [K13376]
  TGFB3 (128408860): transforming growth factor beta-3 [K13377]
  SQSTM1 (128407939): sequestosome-1 isoform X1 [K14381]
  VDAC2 (128413721): voltage-dependent anion channel protein 2 [K15040]
  VDAC3 (128420129): voltage-dependent anion channel protein 3 [K15041]
  RBL2 (128419455): retinoblastoma-like protein 2 [K16332]
  NFATC2 (128416467): nuclear factor of activated T-cells, cytoplasmic 2 [K17332]
  NFATC3 (128419145): nuclear factor of activated T-cells, cytoplasmic 3 [K17333]
  NFATC4 (128399748): nuclear factor of activated T-cells, cytoplasmic 4 [K17334]
  E2F1 (128416319): transcription factor E2F1 [K17454]
  ZFP36L2 (128411202): butyrate response factor [K18753]
  ZFP36L1 (128412280): butyrate response factor [K18753]
  128418193: butyrate response factor [K18753]
  MCU (128413979): calcium uniporter protein, mitochondrial [K20858]
  TRAF3IP2 (128410446): adaptor protein CIKS [K21124]
  MYBL2 (128416354): myb-related protein B [K21769]
  CCNB2 (128401350): G2/mitotic-specific cyclin-B2 [K21770]
  CCNB3 (128406833): G2/mitotic-specific cyclin-B3 [K21771]
  LIN9 (128411059): protein lin-9 [K21773]
  LIN52 (128409342): protein lin-52 [K21775]
  LIN54 (128421437): protein lin-54 [K21776]
  SMAD3 (128401263): mothers against decapentaplegic homolog 3 [K23605]
